One subsystem of EMBL GEMs Calothrix rhizosoleniae SC01, a genome-scale metabolic model of Calothrix rhizosoleniae SC01: 3 reactions and 2 genes.
The model file names no subsystems; reactions are grouped by the subsystem or pathway that their identifiers have in BiGG, VMH, KEGG or MetaCyc, so a group may be only a fragment of its pathway.

- Acetyl-CoA + 23 H+ + 8 Malonyl-CoA + 16 Nicotinamide adenine dinucleotide phosphate - reduced => 8 CO2 + 9 Coenzyme A + 7 H2O + 16 Nicotinamide adenine dinucleotide phosphate + Octadecanoate (n-C18:0) in the cytosol. B-ketoacyl synthetase (octadecanoate) (EC 2.3.1.41), encoded by WP_088242306.1 and WP_088242513.1.
- Acetyl-CoA + 22 H+ + 8 Malonyl-CoA + 15 Nicotinamide adenine dinucleotide phosphate - reduced => 8 CO2 + 9 Coenzyme A + 7 H2O + 15 Nicotinamide adenine dinucleotide phosphate + Octadecenoate (n-C18:1) in the cytosol. B-ketoacyl synthetase (n-C18:1), encoded by WP_088242306.1 and WP_088242513.1.
- Acetyl-CoA + 19 H+ + 7 Malonyl-CoA + 13 Nicotinamide adenine dinucleotide phosphate - reduced => 7 CO2 + 8 Coenzyme A + 6 H2O + Hexadecenoate (n-C16:1) + 13 Nicotinamide adenine dinucleotide phosphate in the cytosol. B-ketoacyl synthetase (n-C16:1), encoded by WP_088242306.1 and WP_088242513.1.

Genes: WP_088242306.1, WP_088242513.1

Subsystem: Fatty acid synthesis